MapMan bin: RNA biosynthesis > organelle machinery
Species: Daucus carota
Database: MapMan bin assignment (PLAZA 5.0)
Identifier: 15.6
Parent bin: RNA biosynthesis
Child terms with annotated genes: RNA biosynthesis > organelle machinery > RNA polymerase activities (30); RNA biosynthesis > organelle machinery > transcriptional regulation (41)

RNA biosynthesis > organelle machinery > RNA polymerase activities (30):
DCAR_016511, DCAR_004768, DCAR_017922, DCAR_003883, DCAR_026600, DCAR_026295, DCAR_005941, DCAR_021356, DCAR_026696, DCAR_031839, DCAR_010398, DCAR_018066, DCAR_010575, DCAR_024946, DCAR_024129, DCAR_007429, DCAR_003751, DCAR_018739, DCAR_003587, DCAR_032517, DCAR_032475, DCAR_014548, DCAR_032476, DCAR_000617, DCAR_027530,
DCAR_032474, DCAR_019749, DCAR_020138, DCAR_026554, DCAR_007473

RNA biosynthesis > organelle machinery > transcriptional regulation (41):
DCAR_000782 DCAR_000783 DCAR_000784 DCAR_000785 DCAR_001276 DCAR_001334 DCAR_001580 DCAR_002801 DCAR_003643 DCAR_003776 DCAR_003806 DCAR_003808 DCAR_003810 DCAR_003821 DCAR_003822 DCAR_004457 DCAR_006210 DCAR_007774 DCAR_009426 DCAR_010575 DCAR_011537 DCAR_013215 DCAR_013726 DCAR_014530 DCAR_015732
DCAR_017024 DCAR_017695 DCAR_018383 DCAR_020435 DCAR_020718 DCAR_021767 DCAR_022376 DCAR_025002 DCAR_025073 DCAR_027422 DCAR_027513 DCAR_027896 DCAR_029545 DCAR_029568 DCAR_030820 DCAR_031007
